# Motor proteins - Cinclus cinclus (white-throated dipper)
KEGG pathway ccic04814
Organism: Cinclus cinclus (white-throated dipper) (Eukaryotes > Animals > Birds > Passeriformes)
Derived from the reference map by orthology, which does not show that the pathway is active here.
Only part of this genome's gene assignments is listed here.
Class: Cellular Processes > Cell motility

## Genes
* DCTN1 (134044627): dynactin 1 [K04648]
* 134049229: actin beta/gamma 1 [K05692]
* ACTB (134050728): actin beta/gamma 1 [K05692]
* ACTG1 (134051894): actin beta/gamma 1 [K05692]
* MYL1 (134052295): myosin light chain 1 [K05738]
* TNNC1 (134048779): troponin C, slow skeletal and cardiac muscles [K05865]
* 134043291: tubulin alpha-3 chain [K07374]
* TUBB6 (134041327): tubulin beta [K07375]
* 134043928: tubulin beta [K07375]
* 134044228: tubulin beta [K07375]
* TUBB3 (134048485): tubulin beta [K07375]
* TUBB1 (134051480): tubulin beta [K07375]
* TUBB4B (134051845): tubulin beta [K07375]
* TUBB (134055820): tubulin beta [K07375]
* MYO3A (134044808): (RefSeq) myosin-IIIa isoform X1 [K08834; EC 2.7.11.1]
* MYO3B (134047439): (RefSeq) myosin-IIIb [K08834; EC 2.7.11.1]
* TPM3 (134055331): tropomyosin 3 [K09290]
* MYL2 (134050791): myosin regulatory light chain 2 [K10351]
* MYH9 (134043591): myosin heavy chain 9/10/11/14 [K10352]
* MYH11 (134050601): myosin heavy chain 9/10/11/14 [K10352]
* MYH10 (134052170): myosin heavy chain 9/10/11/14 [K10352]
* ACTA1 (134042587): actin, alpha skeletal muscle [K10354]
* MYO1E (134049340): myosin I [K10356]
* MYO1H (134050847): myosin I [K10356]
* MYO1B (134052367): myosin I [K10356]
* MYO1C (134052395): myosin I [K10356]
* MYO1D (134053080): myosin I [K10356]
* MYO1F (134054544): myosin I [K10356]
* MYO1A (134054880): myosin I [K10356]
* MYO5A (134049355): myosin V [K10357]
* MYO5C (134049391): myosin V [K10357]
* MYO5B (134057021): myosin V [K10357]
* MYO6 (134041691): myosin VI [K10358]
* MYO7A (134056902): myosin VIIa [K10359]
* MYO9A (134048991): myosin IX [K10360]
* MYO9B (134054274): myosin IX [K10360]
* MYO15A (134050655): myosin XV [K10361]
* MYO15B (134052214): myosin XV [K10361]
* MYO18B (134051115): myosin XVIII [K10362]
* MYO18A (134052694): myosin XVIII [K10362]
* CAPZA2 (134043516): F-actin-capping protein subunit alpha [K10364]
* CAPZA1 (134054082): F-actin-capping protein subunit alpha [K10364]
* CAPZB (134052852): F-actin-capping protein subunit beta [K10365]
* TNNI1 (134054090): troponin I, slow skeletal muscle [K10371]
* TPM1 (134049311): tropomyosin 1 [K10373]
* TPM2 (134057049): tropomyosin 2 [K10374]
* TPM4 (134054510): tropomyosin 4 [K10375]
* TUBG1 (134053192): tubulin gamma [K10389]
* TUBD1 (134052582): tubulin delta [K10390]
* TUBE1 (134041772): tubulin epsilon [K10391]
* KIF1A (134047545): kinesin family member 1 [K10392]
* KIF1B (134052790): kinesin family member 1 [K10392]
* KIF1C (134055758): kinesin family member 1 [K10392]
* KIF2C (134046639): kinesin family member 2/24 [K10393]
* KIF24 (134056165): kinesin family member 2/24 [K10393]
* KIF2A (134057033): kinesin family member 2/24 [K10393]
* KIF3A (134049741): kinesin family member 3A [K10394]
* KIF4A (134049955): kinesin family member 4 [K10395]
* KIF5C (134047320): (RefSeq) kinesin heavy chain isoform X1 [K10396; EC 5.6.1.3]
* KIF5B (134052451): (RefSeq) kinesin-1 heavy chain [K10396; EC 5.6.1.3]
* KIF5A (134054884): (RefSeq) kinesin heavy chain [K10396; EC 5.6.1.3]
* KIF6 (134042660): kinesin family member 6/9 [K10397]
* KIF9 (134044075): kinesin family member 6/9 [K10397]
* KIF11 (134045971): kinesin family member 11 [K10398]
* KIF12 (134052673): kinesin family member 12 [K10399]
* KIF15 (134051370): kinesin family member 15 [K10400]
* KIF18A (134045061): kinesin family member 18A [K10401]
* 134042018: kinesin family member 20 [K10402]
* KIF20B (134045946): kinesin family member 20 [K10402]
* KIF20A (134049868): kinesin family member 20 [K10402]
* KIF26B (134042104): kinesin family member 26 [K10404]
* KIF26A (134045141): kinesin family member 26 [K10404]
* KIFC1 (134055812): (RefSeq) kinesin-like protein KIFC1 [K10405; EC 5.6.1.4]
* KIFC3 (134048476): kinesin family member C2/C3 [K10406]
* KLC4 (134042803): kinesin light chain [K10407]
* KLC1 (134045734): kinesin light chain [K10407]
* DNAH8 (134042658): dynein axonemal heavy chain [K10408]
* DNAH5 (134048117): dynein axonemal heavy chain [K10408]
* 134048588: dynein axonemal heavy chain [K10408]
* DNAH12 (134048931): dynein axonemal heavy chain [K10408]
* DNAH1 (134048936): dynein axonemal heavy chain [K10408]
* DNAH3 (134050718): dynein axonemal heavy chain [K10408]
* DNAH10 (134050745): dynein axonemal heavy chain [K10408]
* DNAH17 (134052132): dynein axonemal heavy chain [K10408]
* DNAH9 (134052208): dynein axonemal heavy chain [K10408]
* DNAI1 (134056403): dynein axonemal intermediate chain 1 [K10409]
* DNAL1 (134045535): dynein axonemal light chain 1 [K10411]
* DNAL4 (134043211): dynein axonemal light chain 4 [K10412]
* DYNC1H1 (134045708): dynein cytoplasmic 1 heavy chain [K10413]
* DYNC2H1 (134057590): dynein cytoplasmic 2 heavy chain [K10414]
* DYNC1I1 (134045349): dynein cytoplasmic 1 intermediate chain [K10415]
* DYNC1I2 (134047214): dynein cytoplasmic 1 intermediate chain [K10415]
* DYNC2LI1 (134042141): dynein cytoplasmic 2 light intermediate chain [K10417]
* DYNLL1 (134050763): dynein light chain LC8-type [K10418]
* 134050973: dynein light chain LC8-type [K10418]
* DYNLL2 (134052425): dynein light chain LC8-type [K10418]
* DYNLRB1 (134051238): dynein light chain roadblock-type [K10419]
* DYNLT1 (134041858): dynein light chain Tctex-type 1/3 [K10420]
* DYNLT3 (134058091): dynein light chain Tctex-type 1/3 [K10420]
* DCTN2 (134054924): dynactin 2 [K10424]
* DCTN3 (134056511): dynactin 3 [K10425]
* DCTN4 (134049575): dynactin 4 [K10426]
* DCTN5 (134050499): dynactin 5 [K10427]
* DCTN6 (134044703): dynactin 6 [K10428]
* DNAI2 (134052138): dynein axonemal intermediate chain 2 [K11143]
* CENPE (134044551): centromeric protein E [K11498]
* TNNC2 (134051544): troponin C, skeletal muscle [K12042]
* TNNT2 (134053993): troponin T, cardiac muscle [K12045]
* TNNT3 (134044812): troponin T, fast skeletal muscle [K12046]
* ACTA2 (134046241): actin, aortic smooth muscle [K12313]
* ACTC1 (134045751): actin, alpha cardiac muscle [K12314]
* ACTG2 (134054732): actin, gamma-enteric smooth muscle [K12315]
* 134047084: myosin X [K12559]
* MYO10 (134048017): myosin X [K12559]
* MYL3 (134044099): myosin light chain 3 [K12749]
* 134053136: myosin light chain 4 [K12750]
* MYL6 (134054973): myosin light chain 6 [K12751]
* MYL9 (134051173): myosin regulatory light chain 9 [K12755]
* MYL10 (134052514): myosin regulatory light chain 10 [K12756]
* STARD9 (134045546): StAR-related lipid transfer protein 9 [K16491]
* HOOK3 (134056747): protein HOOK3 [K16536]
* ACTR1A (134045896): centractin [K16575]
* ACTR10 (134045244): actin-related protein 10 [K16576]
* BICDL1 (134051057): BICD family-like cargo adapter [K16756]
* KIF23 (134049019): kinesin family member 23 [K17387]
* MYO16 (134058029): myosin XVI [K17481]
* KIF13B (134042371): kinesin family member 13 [K17914]
* KIF13A (134047532): kinesin family member 13 [K17914]
* KIF14 (134046863): kinesin family member 14 [K17915]
* KIF16B (134041980): kinesin family member 16B [K17916]
* KIF25 (134042074): kinesin family member 25 [K18627]
* KIF7 (134049165): kinesin family member 7 [K18806]
* KIF3B (134051366): kinesin family member 3B [K20196]
* KIF3C (134042354): kinesin family member 3C [K20197]
* KIF17 (134052761): kinesin family member 17 [K20198]
* MYO7B (134047623): myosin VIIb [K21868]
* KIF21A (134042875): kinesin family member 21 [K24185]
* KIF21B (134054192): kinesin family member 21 [K24185]
* KIF27 (134056428): kinesin family member 27 [K24186]
* MYH15 (134058235): myosin-15 isoform X1 [K24220]
* DNAI3 (134046529): dynein axonemal intermediate chain 3 [K24722]
* DNAI4 (134047029): dynein axonemal intermediate chain 4 [K24723]
* KIFAP3 (134046589): kinesin-associated protein 3 [K25388]
* DYNLT2 (134042603): dynein light chain Tctex-type 2 [K25419]
* DYNLT4 (134046572): dynein light chain Tctex-type 4 [K25420]
* DYNLT5 (134046932): dynein light chain Tctex-type 5 [K25421]
* MYO19 (134052388): myosin XIX [K25838]
* KIF18B (134053419): kinesin family member 18B [K26156]
